Enterococcus casseliflavus EC20

Carbohydrate-active enzymes of this genome, by CAZy family (locus or protein name [GenBank protein]).
Taxonomy ID: 565655
Lineage: cellular organisms; Bacteria; Bacillati; Bacillota; Bacilli; Lactobacillales; Enterococcaceae; Enterococcus; Enterococcus casseliflavus
Glycoside Hydrolases (GH) in 108 proteins; GlycosylTransferases (GT) in 27 proteins; Carbohydrate Esterases (CE) in 7 proteins; Auxiliary Activitys (AA) in 1 proteins; Carbohydrate-Binding Modules (CBM) in 15 proteins

GH1 (23): ECBG_00699 [EEV38430.1]; ECBG_02567 [EEV40298.2]; ECBG_01207 [EEV38938.1]; ECBG_01213 [EEV38944.1]; ECBG_01291 [EEV39022.1]; ECBG_01295 [EEV39026.2]; ECBG_01302 [EEV39033.1]; ECBG_01652 [EEV39383.1]; ECBG_01685 [EEV39416.1]; ECBG_04215 [AGJ01168.1]; ECBG_00162 [EEV37893.2]; ECBG_00180 [EEV37911.1]; ECBG_00181 [EEV37912.1]; ECBG_00383 [EEV38114.2]; ECBG_00450 [EEV38181.1]; ECBG_00555 [EEV38286.1]; ECBG_00580 [EEV38311.2]; ECBG_00599 [EEV38330.1]; ECBG_02911 [EEV40642.1]; ECBG_02607 [EEV40338.2]; ECBG_02450 [EEV40181.1]; ECBG_02446 [EEV40177.1]; ECBG_03064 [EEV40795.1]
GH2 (4): ECBG_00090 [EEV37821.1]; ECBG_00299 [EEV38030.1]; ECBG_02537 [EEV40268.1]; ECBG_03026 [EEV40757.1]
GH3 (5): ECBG_01478 [EEV39209.1]; ECBG_00296 [EEV38027.1]; ECBG_00421 [EEV38152.2]; ECBG_02445 [EEV40176.2]; ECBG_03087 [EEV40818.1]
GH4 (5): ECBG_01661 [EEV39392.1]; ECBG_01689 [EEV39420.1]; ECBG_00698 [EEV38429.1]; ECBG_02087 [EEV39818.1]; ECBG_02344 [EEV40075.1]
GH13 (1): ECBG_00844 [EEV38575.1]
GH20 (2): ECBG_02437 [EEV40168.2]; ECBG_02433 [EEV40164.1]
GH23 (1): ECBG_01803 [EEV39534.1]
GH25 (1): ECBG_02869 [EEV40600.1]
GH27 (1): ECBG_01578 [EEV39309.1]
GH28 (1): ECBG_02107 [EEV39838.1]
GH29 (3): ECBG_02617 [EEV40348.1]; ECBG_02440 [EEV40171.1]; ECBG_02435 [EEV40166.1]
GH31 (1): ECBG_02610 [EEV40341.1]
GH32 (2): ECBG_00331 [EEV38062.1]; ECBG_03033 [EEV40764.2]
GH35 (3): ECBG_01355 [EEV39086.1]; ECBG_00720 [EEV38451.1]; ECBG_01308 [EEV39039.1]
GH36 (3): ECBG_01649 [EEV39380.1]; ECBG_00361 [EEV38092.2]; ECBG_00456 [EEV38187.1]
GH38 (5): ECBG_00034 [EEV37765.2]; ECBG_00126 [EEV37857.1]; ECBG_00268 [EEV37999.1]; ECBG_00381 [EEV38112.1]; ECBG_02444 [EEV40175.2]
GH39 (1): ECBG_00066 [EEV37797.1]
GH42 (3): ECBG_00362 [EEV38093.2]; ECBG_00719 [EEV38450.1]; ECBG_01779 [EEV39510.2]
GH43 (3): ECBG_01573 [EEV39304.1]; ECBG_01574 [EEV39305.1]; ECBG_01577 [EEV39308.2]
GH43+CBM91 (3): ECBG_02111 [EEV39842.1]; ECBG_02611 [EEV40342.1]; ECBG_02600 [EEV40331.2]
GH51 (2): ECBG_01575 [EEV39306.1]; ECBG_01602 [EEV39333.2]
GH53+CBM61 (1): ECBG_02570 [EEV40301.1]
GH65 (3): ECBG_01192 [EEV38923.2]; ECBG_02632 [EEV40363.1]; ECBG_02339 [EEV40070.1]
GH73 (6): ECBG_01331 [EEV39062.2]; ECBG_01454 [EEV39185.2]; ECBG_00529 [EEV38260.2]; ECBG_02133 [EEV39864.1]; ECBG_01023 [EEV38754.2]; ECBG_02468 [EEV40199.1]
GH73+CBM50 (3): ECBG_00475 [EEV38206.1]; ECBG_01229 [EEV38960.1]; ECBG_01034 [EEV38765.2]
GH73+CBM50+CBM50+CBM50+CBM50+CBM50 (1): ECBG_02262 [EEV39993.1]
GH76 (1): ECBG_02629 [EEV40360.1]
GH78 (1): ECBG_00295 [EEV38026.2]
GH85+CBM32 (1): ECBG_01583 [EEV39314.1]
GH88 (1): ECBG_01354 [EEV39085.1]
GH92 (1): ECBG_00378 [EEV38109.1]
GH94 (1): ECBG_01479 [EEV39210.2]
GH105 (2): ECBG_00091 [EEV37822.1]; ECBG_02106 [EEV39837.2]
GH113 (1): ECBG_01644 [EEV39375.1]
GH115 (1): ECBG_00897 [EEV38628.1]
GH125 (2): ECBG_02630 [EEV40361.1]; ECBG_00380 [EEV38111.1]
GH127 (1): ECBG_01580 [EEV39311.2]
GH154 (1): ECBG_01352 [EEV39083.1]
GH170 (4): ECBG_01511 [EEV39242.2]; ECBG_01052 [EEV38783.1]; ECBG_00585 [EEV38316.2]; ECBG_01989 [EEV39720.1]
GT2 (5): ECBG_01336 [EEV39067.2]; ECBG_00160 [EEV37891.2]; ECBG_00200 [EEV37931.1]; ECBG_00201 [EEV37932.2]; ECBG_01921 [EEV39652.1]
GT4 (8): ECBG_01730 [EEV39461.1]; ECBG_00491 [EEV38222.1]; ECBG_00493 [EEV38224.1]; ECBG_00495 [EEV38226.2]; ECBG_00753 [EEV38484.2]; ECBG_00754 [EEV38485.1]; ECBG_01911 [EEV39642.2]; ECBG_01912 [EEV39643.2]
GT5 (1): ECBG_01976 [EEV39707.1]
GT8 (1): ECBG_03133 [EEV40864.1]
GT26 (2): ECBG_01727 [EEV39458.1]; ECBG_01910 [EEV39641.1]
GT28 (1): ECBG_02833 [EEV40564.1]
GT32 (1): ECBG_02726 [EEV40457.2]
GT35 (1): ECBG_01977 [EEV39708.1]
GT51 (3): ECBG_00677 [EEV38408.2]; ECBG_01019 [EEV38750.2]; ECBG_02271 [EEV40002.1]
GT119 (4): ECBG_00852 [EEV38583.1]; ECBG_01100 [EEV38831.2]; ECBG_02369 [EEV40100.2]; ECBG_01099 [EEV38830.1]
CE4 (2): ECBG_00504 [EEV38235.1]; ECBG_01122 [EEV38853.1]
CE7 (2): ECBG_01476 [EEV39207.1]; ECBG_01651 [EEV39382.2]
CE8 (1): ECBG_02109 [EEV39840.1]
CE9 (1): ECBG_02124 [EEV39855.1]
CE12 (1): ECBG_02097 [EEV39828.1]
AA10+CBM12 (1): ECBG_03053 [EEV40784.2]
CBM34+GH13 (1): ECBG_02546 [EEV40277.1]
CBM48+GH13 (2): ECBG_01206 [EEV38937.2]; ECBG_01973 [EEV39704.2]
CBM50 (2): ECBG_02641 [EEV40372.1]; ECBG_00049 [EEV37780.1]